Pathway: Glycosphingolipid biosynthesis - ganglio series - Kryptolebias marmoratus (mangrove rivulus)
KEGG pathway kmr00604
Organism: Kryptolebias marmoratus (mangrove rivulus) (Eukaryotes > Animals > Fishes > other Teleostei)
The steps and any description are KEGG's general ones. This genome's genes are matched to them by orthology.
Class: Metabolism > Glycan biosynthesis and metabolism

Glycosphingolipid biosynthesis, ganglio series, LacCer => GT3 (module M00069, complete in this genome)
(1) Lactosylceramide => GM3. CMP-N-acetylneuraminate + Lactosylceramide <=> CMP + GM3 (R05937, EC 2.4.3.9). Catalysed by lactosylceramide alpha-2,3-sialyltransferase (sialyltransferase 9): st3gal5 (108240047).
(2) GM3 => GD3. CMP-N-acetylneuraminate + GM3 <=> CMP + GD3 (R05940, EC 2.4.3.8). Catalysed by alpha-N-acetylneuraminate alpha-2,8-sialyltransferase (sialyltransferase 8A): st8sia1 (108235108).
(3) GD3 => GT3. CMP-N-acetylneuraminate + GD3 <=> CMP + GT3 (R05947, EC 2.4.3.8). Catalysed by alpha-N-acetyl-neuraminate alpha-2,8-sialyltransferase (sialyltransferase 8E): st8sia5 (108231001); alpha-N-acetylneuraminate alpha-2,8-sialyltransferase (sialyltransferase 8A): st8sia1.

Further reactions
* Lactosylceramide => GA2. UDP-N-acetyl-D-galactosamine + Lactosylceramide <=> UDP + GA2 (R05938, EC 2.4.1.92). Catalysed by (N-Acetylneuraminyl)-galactosylglucosylceramide N-acetylgalactosaminyltransferase: b4galnt1a (108228644), b4galnt1b (108235553).
* GA2 => Asialo-GM1. UDP-D-galactose + GA2 <=> UDP + Asialo-GM1 (R05956, EC 2.4.1.62). Catalysed by ganglioside galactosyltransferase: b3galt4 (108231973).
* Asialo-GM1 => GM1b. CMP-N-acetylneuraminate + Asialo-GM1 <=> CMP + GM1b (R05957, EC 2.4.3.2). Catalysed by beta-galactoside alpha-2,3-sialyltransferase (sialyltransferase 4A): 108238770; beta-galactoside alpha-2,3-sialyltransferase (sialyltransferase 4B): st3gal2 (108251125).
* GM1b => GD1c. CMP-N-acetylneuraminate + GM1b <=> CMP + GD1c (R05958). Catalysed by alpha-N-acetyl-neuraminate alpha-2,8-sialyltransferase (sialyltransferase 8E): st8sia5.
* GM1b => GD1a. CMP-N-acetylneuraminate + GM1b <=> CMP + GD1a (R05959, EC 2.4.3.7). Catalysed by N-acetylgalactosaminide alpha-2,6-sialyltransferase (sialyltransferase 7C): st6galnac3 (108232955); N-acetylgalactosaminide alpha-2,6-sialyltransferase (sialyltransferase 7D): st6galnac4 (108230860); N-acetylgalactosaminide alpha-2,6-sialyltransferase (sialyltransferase 7E): st6galnac5b (108230567), st6galnac5a (108232923); N-acetylgalactosaminide alpha-2,6-sialyltransferase (sialyltransferase 7F): st6galnac6 (108231065).
* GM3 => GM2. UDP-N-acetyl-D-galactosamine + GM3 <=> UDP + GM2 (R05939, EC 2.4.1.92). Catalysed by (N-Acetylneuraminyl)-galactosylglucosylceramide N-acetylgalactosaminyltransferase: b4galnt1a, b4galnt1b.
* GM2 => GM1. UDP-D-galactose + GM2 <=> UDP + GM1 (R05941, EC 2.4.1.62). Catalysed by ganglioside galactosyltransferase: b3galt4.
* GM1 => GD1a. CMP-N-acetylneuraminate + GM1 <=> CMP + GD1a (R05942, EC 2.4.3.2). Catalysed by beta-galactoside alpha-2,3-sialyltransferase (sialyltransferase 4A): 108238770; beta-galactoside alpha-2,3-sialyltransferase (sialyltransferase 4B): st3gal2.
* GD1a => GT1a. CMP-N-acetylneuraminate + GD1a <=> CMP + GT1a (R05943, EC 2.4.3.-). Catalysed by alpha-N-acetyl-neuraminate alpha-2,8-sialyltransferase (sialyltransferase 8E): st8sia5.
* GD1a => GT1aalpha. CMP-N-acetylneuraminate + GD1a <=> CMP + GT1aalpha (R05945). Catalysed by N-acetylgalactosaminide alpha-2,6-sialyltransferase (sialyltransferase 7F): st6galnac6.
* GM1 => GM2. GM1 + H2O <=> GM2 + D-Galactose (R06010, EC 3.2.1.23). Catalysed by beta-galactosidase: glb1 (108231869).
* GM2 => GM3. GM2 + H2O <=> GM3 + N-Acetyl-D-galactosamine (R06004, EC 3.2.1.52). Catalysed by hexosaminidase: hexa (108229974), hexb (108244779).
* GD3 => GD2. UDP-N-acetyl-D-galactosamine + GD3 <=> UDP + GD2 (R05946, EC 2.4.1.92). Catalysed by (N-Acetylneuraminyl)-galactosylglucosylceramide N-acetylgalactosaminyltransferase: b4galnt1a, b4galnt1b.
* GD2 => GD1b. UDP-D-galactose + GD2 <=> UDP + GD1b (R05948, EC 2.4.1.62). Catalysed by ganglioside galactosyltransferase: b3galt4.
* GD1b => GT1b. CMP-N-acetylneuraminate + GD1b <=> CMP + GT1b (R05949, EC 2.4.3.2). Catalysed by beta-galactoside alpha-2,3-sialyltransferase (sialyltransferase 4A): 108238770; beta-galactoside alpha-2,3-sialyltransferase (sialyltransferase 4B): st3gal2.
* GT1b => GQ1b. CMP-N-acetylneuraminate + GT1b <=> CMP + GQ1b (R05950, EC 2.4.99.-). Catalysed by alpha-N-acetyl-neuraminate alpha-2,8-sialyltransferase (sialyltransferase 8E): st8sia5.
* GT1b => GQ1balpha. CMP-N-acetylneuraminate + GT1b <=> CMP + GQ1balpha (R05951). Catalysed by N-acetylgalactosaminide alpha-2,6-sialyltransferase (sialyltransferase 7F): st6galnac6.
* GT3 => GT2. UDP-N-acetyl-D-galactosamine + GT3 <=> UDP + GT2 (R05952, EC 2.4.1.92). Catalysed by (N-Acetylneuraminyl)-galactosylglucosylceramide N-acetylgalactosaminyltransferase: b4galnt1a, b4galnt1b.
* GT2 => GT1c. UDP-D-galactose + GT2 <=> UDP + GT1c (R05953, EC 2.4.1.62). Catalysed by ganglioside galactosyltransferase: b3galt4.

Other genes on the map
* slc33a1 (108238117): MFS transporter, PAT family, solute carrier family 33 (acetyl-CoA transportor), member 1 [K03372; EC 2.3.1.-]

Modules complete in this genome
* Glycosphingolipid biosynthesis, ganglio series, LacCer => GT3 (M00069)
